Erythritol degradation in Niveispirillum lacus

Class: Carbohydrate metabolism. Proteins placed by automatic annotation (unreviewed entries).

Member: L-erythrulose-1-phosphate isomerase (EC 5.3.1.33). Genes: tpiA (CHU95_19140, A0A255YUE2)
  L-erythrulose 1-phosphate = D-erythrulose 4-phosphate [RHEA:49588]
